L-cysteine biosynthesis in Anopheles gambiae

Class: Amino-acid biosynthesis. Proteins placed by automatic annotation (unreviewed entries).

Sub-pathway: L-cysteine from L-homocysteine and L-serine
Step 1 of 2: cystathionine beta-synthase (EC 4.2.1.22). Genes: 1272101 (Q7QEV0)
  L-homocysteine + L-serine = L,L-cystathionine + H2O [RHEA:10112]

Not placed at a step:
Other members. Genes: 1270758 (Q7QHF8)
